Urate degradation in Pan troglodytes

Class: Purine metabolism. Proteins placed by automatic annotation (unreviewed entries).

Sub-pathway: (S)-allantoin from urate
Step 1 of 3: factor independent urate hydroxylase (EC 1.7.3.3). Genes: ENSPTRG00000043173.1 (A0A2I3RU07)
  urate + O2 + H2O = 5-hydroxyisourate + H2O2 [RHEA:21368]
Step 3 of 3: 2-oxo-4-hydroxy-4-carboxy-5-ureidoimidazoline decarboxylase (EC 4.1.1.97). Genes: URAD (H2Q7C6)
  5-hydroxy-2-oxo-4-ureido-2,5-dihydro-1H-imidazole-5-carboxylate + H(+) = (S)-allantoin + CO2 [RHEA:26301]
